Phytoene biosynthesis in Mycolicibacterium chlorophenolicum

Class: Carotenoid biosynthesis. Proteins placed by automatic annotation (unreviewed entries).

Other members. Genes: crtB (MCHLDSM_04144, A0A0J6VLW7)
